Phosphatidylglycerol biosynthesis in Desulfotalea psychrophila LSv54

Class: Phospholipid metabolism. Proteins placed by automatic annotation (unreviewed entries).

Other members. Genes: DP0749 (Q6AQ95)
